Citric acid cycle in Fusobacterium necrophorum subsp funduliforme Fnf 1007
Subsystem of AGORA2 Fusobacterium necrophorum subsp funduliforme Fnf 1007, a genome-scale metabolic model of Fusobacterium necrophorum subsp funduliforme Fnf 1007, version 2.01. It holds 14 reactions and 5 genes.

1. succinate dehyrdogenase (SUCD4), EC 1.3.99.1
   Flavin adenine dinucleotide reduced + Ubiquinone-8 <-> Flavin adenine dinucleotide oxidized + Ubiquinol-8  (cytosol)
   MetaNetX MNXR84240

2. Aconitase (ACONT), EC 4.2.1.3
   Citrate <-> Isocitrate  (cytosol)
   Rhea 10339; KEGG R01324; MetaNetX MNXR95384

3. Isocitrate Dehydrogenase (NADP) (ICDHy), EC 1.1.1.42
   Isocitrate + Nicotinamide adenine dinucleotide phosphate -> 2-Oxoglutarate + Carbon dioxide + Nicotinamide adenine dinucleotide phosphate - reduced  (cytosol)

4. Citrate Lyase (CITL), EC 4.1.3.6
   Citrate -> Acetate + Oxaloacetate  (cytosol)
   Genes: HMPREF1127_RS07260 or HMPREF1127_RS07255 or HMPREF1127_RS07265
   Rhea 10763; KEGG R00362; MetaNetX MNXR96731

5. citrate synthase (CS), EC 2.3.3.1, 2.3.3.16, 2.3.3.3
   Acetyl-CoA + Water + Oxaloacetate -> Citrate + Coenzyme A + proton  (cytosol)

6. Malate Dehydrogenase (MDH), EC 1.1.1.299, 1.1.1.37
   L-malate + Nicotinamide adenine dinucleotide <-> proton + Nicotinamide adenine dinucleotide - reduced + Oxaloacetate  (cytosol)
   Rhea 21435; KEGG R00342; MetaNetX MNXR101439

7. ITP oxaloacetate carboxy lyase adding ITP phosphoenolpyruvate forming, irreversible (OAACLi)
   ITP(3-) + Oxaloacetate -> Carbon dioxide + IDP(3-) + Phosphoenolpyruvate  (cytosol)
   Genes: HMPREF1127_RS02635

8. phosphoenolpyruvate carboxykinase (PPCK), EC 4.1.1.49
   ATP + Oxaloacetate -> ADP + Carbon dioxide + Phosphoenolpyruvate  (cytosol)
   Genes: 1161424.3.561_20.peg

9. fumarate reductase (FRD2), EC 1.3.99.1
   Fumarate + Menaquinol 8 -> Menaquinone 8 + Succinate  (cytosol)
   MetaNetX MNXR26704

10. succinate dehydrogenase (SUCD1), EC 1.3.5.2
   Flavin adenine dinucleotide oxidized + Succinate <-> Flavin adenine dinucleotide reduced + Fumarate  (cytosol)
   MetaNetX MNXR82874

11. fumarate reductase (FRD3), EC 1.3.99.1
   2-Demethylmenaquinol 8 + Fumarate -> 2-Demethylmenaquinone 8 + Succinate  (cytosol)
   MetaNetX MNXR69006

12. succinate dehydrogenase (irreversible) (SUCDi), EC 1.3.5.2
   Ubiquinone-8 + Succinate -> Fumarate + Ubiquinol-8  (cytosol)
   MetaNetX MNXR69008

13. fumarate reductase (FRD7), EC 1.3.99.1
   Fumarate + Ubiquinol-8 -> Ubiquinone-8 + Succinate  (cytosol)

14. Fumarase (FUM), EC 4.2.1.2
   Fumarate + Water <-> L-malate  (cytosol)
   Rhea 12463; KEGG R01082; MetaNetX MNXR99705